S-adenosyl-L-methionine biosynthesis in Companilactobacillus nantensis DSM 16982

Class: Amino-acid biosynthesis. Proteins placed by automatic annotation (unreviewed entries).

Sub-pathway: S-adenosyl-L-methionine from L-methionine
Step 1 of 1: methionine adenosyltransferase (EC 2.5.1.6). Genes: metK (FD31_GL002613, A0A0R1WI54)
  L-methionine + ATP + H2O = S-adenosyl-L-methionine + phosphate + diphosphate [RHEA:21080]
